# beta-Lactam resistance - Streptomyces koyangensis
KEGG pathway sky01501
Organism: Streptomyces koyangensis (Prokaryotes > Bacteria > Actinomycetota > Streptomyces)
The steps and any description are KEGG's general ones. This genome's genes are matched to them by orthology.
Class: Human Diseases > Drug resistance: antimicrobial

[Interactions and regulation (reference wiring, genes placed by orthology)]
bla inhibits beta-Lactam antibiotics.
beta-Lactam antibiotics inhibits D0C37_22270 [mrcA], mrdA and D0C37_25830 [ftsI].
beta-Lactam antibiotics indirectly activates D0C37_10230 [oppA] group (D0C37_10230 [oppA], D0C37_10255 [oppA], D0C37_10225 [oppB], D0C37_10250 [oppB], D0C37_10220 [oppC], D0C37_10245 [oppC], D0C37_10215 [oppD], D0C37_10240 [oppD], D0C37_10210 [oppF], D0C37_10235 [oppF]).
beta-Lactam antibiotics activates D0C37_01685 [blaR1].
D0C37_10230 [oppA] group indirectly activates D0C37_09585 [nagZ]/D0C37_22765 [nagZ].

[Genes]
D0C37_09585: glycoside hydrolase family 3 protein [K01207; EC 3.2.1.52]
D0C37_22765: beta-N-acetylhexosaminidase [K01207; EC 3.2.1.52]
D0C37_10230: ABC transporter substrate-binding protein [K15580]
D0C37_10255: ABC transporter substrate-binding protein [K15580]
D0C37_10225: ABC transporter permease [K15581]
D0C37_10250: ABC transporter permease [K15581]
D0C37_10220: ABC transporter permease [K15582]
D0C37_10245: ABC transporter permease [K15582]
D0C37_10215: ABC transporter ATP-binding protein [K15583]
D0C37_10240: ABC transporter ATP-binding protein [K15583]
D0C37_10210: dipeptide ABC transporter ATP-binding protein [K10823]
D0C37_10235: dipeptide ABC transporter ATP-binding protein [K10823]
D0C37_01685: M56 family peptidase [K02172]
bla (D0C37_13615): Exo family class [K17836; EC 3.5.2.6]
bla (D0C37_31805): class [K17836; EC 3.5.2.6]
D0C37_22270: penicillin-binding protein [K05366; EC 2.4.99.28, 3.4.16.4]
mrdA (D0C37_23415): penicillin-binding protein 2 [K05515; EC 3.4.16.4]
D0C37_25830: penicillin-binding protein 2 [K03587; EC 3.4.16.4]
